# Aradu.74X9S targets

Organism: Arachis duranensis
Source: PlantRegMap
Method: promoter motif matches that lie in conserved elements or pass the FunTFBS conservation filter

Targets with a functional binding site (FunTFBS) (23):
Aradu.2932U, Aradu.2W8YR, Aradu.3N07P, Aradu.40GCA, Aradu.4I21L, Aradu.6L9TM, Aradu.8E2ZD, Aradu.C0KMT, Aradu.CI3JS, Aradu.G1VUC, Aradu.IW7Z9, Aradu.JW82A, Aradu.K2M4L, Aradu.KF8UQ, Aradu.L4NYE, Aradu.M8NJX, Aradu.MRP2T, Aradu.P3D42, Aradu.RG7FA, Aradu.TVX9T, Aradu.WH755, Aradu.Y5KV9, Aradu.Z9W3C

Targets with a motif in a conserved element (114):
Aradu.039JF, Aradu.03X4Q, Aradu.09HBR, Aradu.0GQ0X, Aradu.0LC5Q, Aradu.194H8, Aradu.1C345, Aradu.1M2X1, Aradu.1NE4R, Aradu.21CNU, Aradu.21QQV, Aradu.29SDF, Aradu.31LRS, Aradu.37JVZ, Aradu.3S60E, Aradu.4M8RF, Aradu.4Q4DJ, Aradu.4X60D, Aradu.4Z8HY, Aradu.529WM, Aradu.53RPQ, Aradu.58746, Aradu.5FI5Z, Aradu.5Y3I5, Aradu.6I2E7,
Aradu.7DW5H, Aradu.7LR28, Aradu.83UZ1, Aradu.91FNQ, Aradu.93TCK, Aradu.9F1L9, Aradu.AA5JL, Aradu.AC9ZE, Aradu.AKR4I, Aradu.AM65N, Aradu.AYN79, Aradu.AZ654, Aradu.BC8A3, Aradu.BF56P, Aradu.BMZ84, Aradu.BNQ5H, Aradu.BRU58, Aradu.C3H41, Aradu.C5WCI, Aradu.CMM2K, Aradu.CU9HL, Aradu.D2V5A, Aradu.E2AL2, Aradu.E5VJJ, Aradu.E9JFH,
Aradu.F2BPR, Aradu.F9LPP, Aradu.FM0LQ, Aradu.G3X0J, Aradu.G5BVI, Aradu.GQ817, Aradu.HI9KT, Aradu.HYG45, Aradu.IGJ3I, Aradu.IHD5E, Aradu.IP8CY, Aradu.J1YHP, Aradu.J3G31, Aradu.J502L, Aradu.J5N9U, Aradu.JEC4J, Aradu.JM2ND, Aradu.K285D, Aradu.L3K73, Aradu.M33V1, Aradu.M4BPS, Aradu.M6G8C, Aradu.NF7GA, Aradu.PEP5T, Aradu.PHY5X,
Aradu.PJ5IQ, Aradu.PY313, Aradu.PY4IT, Aradu.QB3XY, Aradu.RHZ3F, Aradu.RJA7P, Aradu.RK3SX, Aradu.S1EHV, Aradu.S5MKY, Aradu.S8IEI, Aradu.SB3IS, Aradu.SU6L8, Aradu.T6JIG, Aradu.U1AHQ, Aradu.U59TX, Aradu.UB39J, Aradu.UC2R1, Aradu.UK9BP, Aradu.UNF54, Aradu.V74N3, Aradu.VK72F, Aradu.VTB62, Aradu.VXF1K, Aradu.W7BBI, Aradu.W7WN6,
Aradu.WS2Z5, Aradu.WU8B9, Aradu.WYX50, Aradu.X6AKD, Aradu.X7MW8, Aradu.XIE30, Aradu.XJ1QF, Aradu.XQ3KS, Aradu.XSB36, Aradu.XT6ZQ, Aradu.Y6DMI, Aradu.YAX06, Aradu.Z5H58, Aradu.ZJ3UT
